MapMan bin: Protein biosynthesis > ribosome biogenesis > large ribosomal subunit (LSU) > LSU processome > pre-60S ribosomal subunit nuclear assembly > PES-BOP1-WDR12 (PeBoW) complex > component PES
Species: Trochodendron aralioides
Database: MapMan bin assignment (PLAZA 5.0)
Identifier: 17.1.2.2.1.10.1
Parent bin: Protein biosynthesis > ribosome biogenesis > large ribosomal subunit (LSU) > LSU processome > pre-60S ribosomal subunit nuclear assembly > PES-BOP1-WDR12 (PeBoW) complex

Genes assigned to this bin (2):
- TAR371G0318
- TAR629G3285
